NAD(+) biosynthesis in Debaryomyces fabryi

Class: Cofactor biosynthesis. Proteins placed by automatic annotation (unreviewed entries).

Sub-pathway: NAD(+) from nicotinamide D-ribonucleotide
Step 1 of 1: nicotinamide-nucleotide adenylyltransferase (EC 2.7.7.1). Genes: AC631_05562 (A0A0V1PRA5)
  beta-nicotinamide D-ribonucleotide + ATP + H(+) = diphosphate + NAD(+) [RHEA:21360]

Sub-pathway: nicotinate D-ribonucleotide from nicotinate
Step 1 of 1: nicotinate phosphoribosyltransferase (EC 6.3.4.21). Genes: AC631_04239 (A0A0V1PUP9)
  5-phospho-alpha-D-ribose 1-diphosphate + nicotinate + ATP + H2O = nicotinate beta-D-ribonucleotide + ADP + phosphate + diphosphate [RHEA:36163]

Sub-pathway: quinolinate from L-kynurenine
Step 1 of 3: kynurenine 3-monooxygenase (EC 1.14.13.9). Genes: BNA4 (AC631_05024, A0A0V1PSU8)
  L-kynurenine + NADPH + O2 + H(+) = 3-hydroxy-L-kynurenine + NADP(+) + H2O [RHEA:20545]
Step 2 of 3: kynureninase (EC 3.7.1.3). Genes: BNA5 (AC631_02901, A0A0V1PYI6)
  L-kynurenine + H2O = anthranilate + L-alanine + H(+) [RHEA:16813]
  3-hydroxy-L-kynurenine + H2O = 3-hydroxyanthranilate + L-alanine + H(+) [RHEA:25143]
Step 3 of 3: 3-hydroxyanthranilate 3,4-dioxygenase (EC 1.13.11.6). Genes: BNA1 (AC631_04650, A0A0V1PTX4)
  3-hydroxyanthranilate + O2 = (2Z,4Z)-2-amino-3-carboxymuconate 6-semialdehyde [RHEA:17953]

Sub-pathway: nicotinate D-ribonucleotide from quinolinate
Step 1 of 1: nicotinate-nucleotide diphosphorylase (carboxylating) (EC 2.4.2.19). Genes: AC631_04917 (A0A0V1PSU1)
  nicotinate beta-D-ribonucleotide + CO2 + diphosphate = quinolinate + 5-phospho-alpha-D-ribose 1-diphosphate + 2 H(+) [RHEA:12733]

Sub-pathway: deamido-NAD(+) from nicotinate D-ribonucleotide
Step 1 of 1: nicotinate-nucleotide adenylyltransferase (EC 2.7.7.18); nicotinamide-nucleotide adenylyltransferase (EC 2.7.7.1). Genes: AC631_05008 (A0A0V1PSN4)
  nicotinate beta-D-ribonucleotide + ATP + H(+) = deamido-NAD(+) + diphosphate [RHEA:22860]
  beta-nicotinamide D-ribonucleotide + ATP + H(+) = diphosphate + NAD(+) [RHEA:21360]

Sub-pathway: NAD(+) from deamido-NAD(+) (L-Gln route)
Step 1 of 1: NAD(+) synthase (glutamine-hydrolyzing) (EC 6.3.5.1). Genes: AC631_03683 (A0A0V1PWA7)
  deamido-NAD(+) + L-glutamine + ATP + H2O = L-glutamate + AMP + diphosphate + NAD(+) + H(+) [RHEA:24384]
